Organism: Gossypium hirsutum
Source: MapMan bin assignment (PLAZA 5.0)

Genes assigned to this bin (2):
- Gohir.A09G130300
- Gohir.D09G126300

MapMan bin: Protein biosynthesis > ribosome biogenesis > small ribosomal subunit (SSU) > SSU processome > pre-40S ribosomal subunit nuclear assembly > assembly factor (RRP5)
Identifier: 17.1.3.2.1.9
Parent bin: Protein biosynthesis > ribosome biogenesis > small ribosomal subunit (SSU) > SSU processome > pre-40S ribosomal subunit nuclear assembly
